Glycogen biosynthesis in Streptomyces fungicidicus

Class: Glycan biosynthesis. Proteins placed by automatic annotation (unreviewed entries).

Member: glucose-1-phosphate adenylyltransferase (EC 2.7.7.27). Genes: glgC (CNQ36_03325, A0A494UVQ4)
  alpha-D-glucose 1-phosphate + ATP + H(+) = ADP-alpha-D-glucose + diphosphate [RHEA:12120]
Member: maltokinase (EC 2.7.1.175). Genes: CNQ36_24790 (A0A494V0W7), CNQ36_32240 (A0A494V8X6)
  D-maltose + ATP = alpha-maltose 1-phosphate + ADP + H(+) [RHEA:31915]
Other members. Genes: glgB (CNQ36_24785, A0A494UWB2), glgB (CNQ36_32235, A0A494V041)
